Organism: Tripterygium wilfordii
Source: MapMan bin assignment (PLAZA 5.0)

Genes assigned to this bin (1):
- TWI18G0575

MapMan bin: Photosynthesis > photophosphorylation > cytochrome b6/f complex > assembly > CCB cytochrome b6 maturation system (system IV) > assembly factor (CCB4)
Identifier: 1.1.2.9.1.4
Parent bin: Photosynthesis > photophosphorylation > cytochrome b6/f complex > assembly > CCB cytochrome b6 maturation system (system IV)
